D-alanine biosynthesis in Gordonia oryzae

Class: Amino-acid biosynthesis. Proteins placed by automatic annotation (unreviewed entries).

Sub-pathway: D-alanine from L-alanine
Step 1 of 1: alanine racemase (EC 5.1.1.1). Genes: EF294_05185 (A0A3N4GQN1)
  L-alanine = D-alanine [RHEA:20249]
